# Phytohormone action > signalling peptides > NCRP (non-cysteine-rich-peptide) category > CLE-peptide activity > CLE-precursor polypeptide

Organism: Anthoceros agrestis
Source: MapMan bin assignment (PLAZA 5.0)

Genes assigned to this bin (1):
- AagrBONN_evm.TU.Sc2ySwM_228.4931

Identifier: 11.10.1.10.1
Parent bin: Phytohormone action > signalling peptides > NCRP (non-cysteine-rich-peptide) category > CLE-peptide activity
